Regulon: Brast07G180600 targets
Species: Brachypodium stacei
Database: PlantRegMap
Method: promoter scan with the factor's binding motif, no further support

Genes with the motif in their promoter (969):
Brast01G126100, Brast01G250500, Brast10G112400, Brast05G199500, Brast02G199300, Brast07G185500, Brast09G060400, Brast02G165600, Brast10G128200, Brast07G093700, Brast07G048000, Brast05G287000, Brast04G273700, Brast07G078300, Brast06G085600, Brast07G187000, Brast09G152700, Brast06G191200, Brast10G060400, Brast07G129000, Brast01G019400, Brast05G219500, Brast02G139900, Brast10G132900, Brast05G186100,
Brast09G233200, Brast01G258500, Brast09G028700, Brast07G201200, Brast07G224800, Brast08G244700, Brast01G007200, Brast09G151200, Brast01G272300, Brast04G091900, Brast10G110900, Brast04G223500, Brast01G339100, Brast01G226400, Brast02G220700, Brast07G203700, Brast05G150700, Brast05G255400, Brast09G098200, Brast06G145600, Brast04G241900, Brast04G146300, Brast10G020800, Brast03G270200, Brast03G058100,
Brast09G020600, Brast09G240900, Brast04G090200, Brast02G392700, Brast03G036500, Brast06G116500, Brast01G278200, Brast08G093200, Brast01G277500, Brast02G317500, Brast05G072100, Brast08G197900, Brast10G001700, Brast01G006400, Brast09G042500, Brast03G007700, Brast03G271800, Brast09G251500, Brast06G097400, Brast04G330100, Brast05G172200, Brast02G254800, Brast05G098400, Brast03G025400, Brast05G296300,
Brast04G260400, Brast07G111600, Brast02G100800, Brast03G224300, Brast07G117700, Brast07G238300, Brast02G352000, Brast10G029800, Brast01G216300, Brast02G336000, Brast01G204700, Brast04G064100, Brast06G198400, Brast02G006000, Brast10G170800, Brast10G181400, Brast10G090000, Brast03G105600, Brast03G147600, Brast02G065700, Brast09G104000, Brast01G301300, Brast01G312800, Brast10G151000, Brast06G092500,
Brast01G011800, Brast02G324600, Brast01G252800, Brast10G081300, Brast01G180200, Brast03G038800, Brast07G208800, Brast08G055100, Brast01G000200, Brast01G229300, Brast08G236700, Brast07G044200, Brast04G079700, Brast07G224600, Brast01G111000, Brast04G110400, Brast07G145300, Brast01G336300, Brast10G132500, Brast03G084800, Brast01G349100, Brast09G125000, Brast01G260200, Brast10G150000, Brast04G284800,
Brast07G089300, Brast05G176000, Brast04G015700, Brast10G107300, Brast03G008300, Brast09G118400, Brast08G194200, Brast10G064900, Brast02G033600, Brast04G248800, Brast10G107200, Brast03G215000, Brast02G104800, Brast08G231400, Brast06G157300, Brast06G151400, Brast04G073900, Brast06G124600, Brast05G111900, Brast08G091800, Brast03G097100, Brast05G287500, Brast08G077800, Brast04G233700, Brast02G148700,
Brast05G048500, Brast01G089800, Brast10G042400, Brast06G087900, Brast02G344900, Brast07G030800, Brast03G139800, Brast07G081100, Brast01G040200, Brast01G211600, Brast03G303400, Brast05G256200, Brast09G130400, Brast02G232500, Brast02G224300, Brast05G048200, Brast10G043900, Brast05G205900, Brast04G011800, Brast09G044300, Brast01G225700, Brast08G007500, Brast02G208500, Brast04G022000, Brast06G189200,
Brast06G237600, Brast02G089100, Brast06G103700, Brast03G214100, Brast01G186400, Brast09G052900, Brast04G102500, Brast06G237700, Brast10G003700, Brast07G241900, Brast05G190800, Brast03G151500, Brast03G257900, Brast03G291700, Brast04G100600, Brast09G079200, Brast05G100400, Brast03G097600, Brast09G069600, Brast09G118600, Brast07G039200, Brast01G354400, Brast01G160000, Brast06G004700, Brast05G206900,
Brast10G074700, Brast08G020100, Brast06G237500, Brast09G159900, Brast02G258200, Brast05G146300, Brast05G088700, Brast02G388400, Brast04G152800, Brast06G048400, Brast04G129800, Brast05G201600, Brast05G043200, Brast10G154000, Brast03G007800, Brast04G253900, Brast05G294300, Brast01G263800, Brast02G169700, Brast09G010200, Brast02G273400, Brast08G085300, Brast07G079700, Brast05G195900, Brast04G205300,
Brast01G262700, Brast09G129000, Brast01G229000, Brast06G072200, Brast10G174300, Brast04G236100, Brast10G063700, Brast04G017500, Brast07G209100, Brast10G049200, Brast02G001200, Brast06G052600, Brast05G126000, Brast02G258800, Brast02G341900, Brast04G175400, Brast06G080000, Brast03G206800, Brast04G306000, Brast10G033200, Brast05G233800, Brast06G050500, Brast06G063400, Brast06G142800, Brast04G180200,
Brast05G082600, Brast06G164300, Brast09G209300, Brast03G260100, Brast07G231300, Brast03G134800, Brast08G188100, Brast06G122000, Brast07G229600, Brast02G123900, Brast05G058200, Brast02G394300, Brast08G163500, Brast05G144600, Brast04G111000, Brast03G137200, Brast01G371300, Brast04G106500, Brast03G092400, Brast02G006900, Brast02G272200, Brast02G064400, Brast02G395700, Brast10G147800, Brast03G275300,
Brast08G073400, Brast05G013800, Brast08G212600, Brast10G042200, Brast08G225500, Brast08G161100, Brast06G224100, Brast08G241700, Brast06G201500, Brast02G303600, Brast02G176400, Brast05G153400, Brast05G059300, Brast06G136200, Brast03G106200, Brast08G075000, Brast05G283100, Brast01G395300, Brast02G395600, Brast06G205500, Brast03G264700, Brast10G112600, Brast04G076900, Brast08G011700, Brast01G165700,
Brast01G082200, Brast03G109300, Brast03G271000, Brast01G179300, Brast01G211900, Brast02G045100, Brast09G243900, Brast01G214900, Brast01G411000, Brast05G201700, Brast08G241800, Brast07G055100, Brast02G223500, Brast01G217900, Brast07G097000, Brast04G114200, Brast10G172400, Brast02G320600, Brast05G297900, Brast02G376500, Brast06G137500, Brast04G001000, Brast08G210700, Brast07G119900, Brast10G125000,
Brast08G164000, Brast07G097700, Brast06G010900, Brast09G034400, Brast10G092300, Brast01G391400, Brast03G055500, Brast05G155900, Brast03G104900, Brast03G106400, Brast10G197900, Brast09G202800, Brast09G270600, Brast03G063800, Brast01G104200, Brast05G302000, Brast02G204200, Brast09G077400, Brast01G003200, Brast01G263400, Brast08G240700, Brast09G026200, Brast05G015400, Brast02G092200, Brast04G127700,
Brast06G158300, Brast09G123400, Brast02G165700, Brast07G005400, Brast02G063700, Brast02G002900, Brast02G209600, Brast06G015800, Brast04G229100, Brast06G051100, Brast08G094000, Brast04G117600, Brast01G031000, Brast06G201000, Brast04G222700, Brast08G130500, Brast06G138600, Brast04G339800, Brast07G085900, Brast02G007800, Brast10G104100, Brast01G259100, Brast05G208500, Brast04G188200, Brast06G234600,
Brast04G330900, Brast04G070800, Brast02G373600, Brast01G126700, Brast05G140300, Brast06G001000, Brast08G186900, Brast09G050900, Brast04G135400, Brast08G044400, Brast02G205000, Brast10G080600, Brast04G086900, Brast01G103700, Brast03G292800, Brast04G246600, Brast09G150000, Brast05G061000, Brast02G141700, Brast01G222900, Brast05G224100, Brast03G156900, Brast09G059600, Brast05G292200, Brast01G185500,
Brast06G223100, Brast04G046200, Brast04G009900, Brast04G066700, Brast08G033500, Brast04G037800, Brast04G225700, Brast07G179600, Brast03G310300, Brast03G253200, Brast02G133300, Brast02G143300, Brast03G153600, Brast02G125700, Brast05G260900, Brast08G234200, Brast08G238500, Brast10G019500, Brast09G183600, Brast03G214700, Brast03G230200, Brast07G203400, Brast08G083900, Brast05G048400, Brast07G123900,
Brast04G227200, Brast07G193000, Brast02G155500, Brast07G036400, Brast08G088600, Brast03G188900, Brast04G127300, Brast05G058800, Brast08G176600, Brast01G035800, Brast08G035100, Brast03G053600, Brast04G306400, Brast03G068900, Brast06G161600, Brast05G267500, Brast02G261600, Brast05G265700, Brast07G161600, Brast06G144800, Brast04G312100, Brast01G254200, Brast05G234000, Brast01G160400, Brast03G215700,
Brast01G371100, Brast10G065300, Brast07G186500, Brast01G081200, Brast04G077600, Brast01G046300, Brast01G085600, Brast09G159500, Brast05G237900, Brast02G203400, Brast01G185400, Brast08G010300, Brast09G225600, Brast07G007800, Brast02G124300, Brast06G212200, Brast02G356500, Brast06G132300, Brast02G350000, Brast03G183100, Brast03G121400, Brast03G164700, Brast07G069800, Brast02G395300, Brast07G172400,
Brast10G012600, Brast03G025900, Brast08G005200, Brast03G075300, Brast05G238700, Brast03G094700, Brast01G053900, Brast01G230300, Brast09G186800, Brast03G152900, Brast06G076500, Brast04G070900, Brast09G005100, Brast01G272600, Brast03G024300, Brast04G058200, Brast07G053900, Brast08G039500, Brast09G105000, Brast09G121000, Brast06G072700, Brast06G184300, Brast09G086900, Brast02G388900, Brast05G106500,
Brast02G375100, Brast05G240300, Brast02G021000, Brast02G069700, Brast10G015100, Brast05G232900, Brast09G027300, Brast01G401100, Brast06G124700, Brast09G158100, Brast07G100200, Brast02G277200, Brast01G043100, Brast03G140800, Brast03G288000, Brast03G245700, Brast09G181400, Brast06G090200, Brast05G288900, Brast08G142100, Brast04G156100, Brast06G072300, Brast08G228700, Brast04G231200, Brast03G306100,
Brast07G047100, Brast06G166200, Brast08G046000, Brast07G113900, Brast06G197300, Brast02G107600, Brast05G138700, Brast02G328500, Brast02G049800, Brast05G247000, Brast05G098200, Brast02G356000, Brast09G121300, Brast07G153100, Brast03G174100, Brast01G020200, Brast01G301900, Brast08G096400, Brast09G261200, Brast08G065400, Brast05G049900, Brast06G217100, Brast02G230800, Brast07G143900, Brast09G169100,
Brast08G147600, Brast03G103700, Brast02G357800, Brast07G152800, Brast01G215400, Brast03G269300, Brast03G213200, Brast03G072200, Brast10G047000, Brast01G160200, Brast05G214700, Brast04G302500, Brast09G098300, Brast09G199000, Brast07G082500, Brast06G196800, Brast07G171900, Brast03G153700, Brast07G157000, Brast09G114000, Brast01G230400, Brast07G043900, Brast03G198300, Brast04G283000, Brast03G016200,
Brast10G028900, Brast09G188200, Brast03G057800, Brast01G086500, Brast08G198600, Brast07G201300, Brast05G198700, Brast10G125900, Brast03G163800, Brast05G118500, Brast08G002500, Brast06G246000, Brast05G197000, Brast10G180900, Brast08G247400, Brast09G141200, Brast07G052700, Brast07G205300, Brast01G134700, Brast03G059300, Brast02G029700, Brast01G282900, Brast06G030600, Brast07G214100, Brast04G067400,
Brast05G109800, Brast04G051300, Brast09G049400, Brast01G277600, Brast02G016000, Brast09G026900, Brast06G079200, Brast01G177600, Brast09G130100, Brast05G003800, Brast06G134400, Brast06G024100, Brast03G168700, Brast01G269800, Brast08G188800, Brast06G111600, Brast07G207000, Brast08G068500, Brast01G104500, Brast07G167300, Brast02G374000, Brast03G178100, Brast01G234800, Brast05G111100, Brast06G117200,
Brast10G184300, Brast02G037500, Brast08G239800, Brast06G129500, Brast02G346300, Brast02G089800, Brast01G278800, Brast05G268100, Brast06G063300, Brast01G029600, Brast01G410500, Brast08G247800, Brast08G012600, Brast02G092000, Brast06G239400, Brast02G136400, Brast06G019100, Brast04G199500, Brast01G068400, Brast02G000800, Brast06G077400, Brast06G131100, Brast03G197400, Brast09G182500, Brast08G084800,
Brast05G029100, Brast06G225800, Brast03G057600, Brast06G246600, Brast01G084400, Brast05G227300, Brast10G179900, Brast05G232200, Brast03G024000, Brast06G108500, Brast08G243500, Brast03G189000, Brast03G005300, Brast01G029300, Brast04G199600, Brast08G223100, Brast04G331200, Brast05G117400, Brast01G123000, Brast04G252900, Brast04G048400, Brast08G018300, Brast08G113500, Brast05G018800, Brast02G140400,
Brast02G351300, Brast02G144300, Brast09G051000, Brast01G194000, Brast01G325900, Brast06G235100, Brast04G074100, Brast03G271200, Brast01G286400, Brast08G064500, Brast09G126400, Brast10G013500, Brast03G184400, Brast06G068100, Brast05G223600, Brast09G207900, Brast02G279000, Brast04G109800, Brast09G252400, Brast06G057800, Brast04G280900, Brast05G135900, Brast08G206300, Brast03G044300, Brast10G180500,
Brast01G008800, Brast10G103000, Brast10G195600, Brast07G078400, Brast05G090500, Brast10G178200, Brast02G097800, Brast07G092700, Brast04G013500, Brast06G064100, Brast08G240100, Brast04G158200, Brast04G004000, Brast03G277800, Brast08G091600, Brast09G001700, Brast04G314800, Brast01G143200, Brast04G152500, Brast05G071800, Brast02G141200, Brast05G217400, Brast10G077500, Brast09G006200, Brast08G120700,
Brast01G283600, Brast02G322000, Brast01G201900, Brast10G126100, Brast01G188500, Brast05G194700, Brast09G143000, Brast06G026200, Brast08G152300, Brast04G061100, Brast06G217900, Brast09G235500, Brast08G079000, Brast06G128900, Brast04G032200, Brast02G232700, Brast09G192100, Brast07G102800, Brast04G004800, Brast05G084400, Brast10G095800, Brast05G289000, Brast05G096100, Brast02G253100, Brast01G183800,
Brast06G076300, Brast03G061100, Brast06G128700, Brast07G209200, Brast01G183300, Brast10G045300, Brast02G259000, Brast08G235700, Brast01G295800, Brast09G173300, Brast05G195600, Brast08G204300, Brast03G176200, Brast08G078700, Brast02G088300, Brast02G299400, Brast09G011300, Brast07G093100, Brast07G203600, Brast01G300100, Brast03G170300, Brast06G014200, Brast07G109400, Brast06G058200, Brast06G205400,
Brast03G279100, Brast05G001500, Brast06G004900, Brast07G096100, Brast02G007100, Brast09G005800, Brast06G109200, Brast08G181300, Brast04G027400, Brast03G193200, Brast03G286000, Brast06G090100, Brast03G076600, Brast05G251400, Brast05G022600, Brast01G048800, Brast07G197800, Brast04G256000, Brast01G216700, Brast04G304100, Brast03G261100, Brast04G151400, Brast04G188500, Brast02G155400, Brast03G126900,
Brast08G063400, Brast02G189000, Brast01G229200, Brast03G144300, Brast04G132600, Brast03G110300, Brast09G105600, Brast10G176600, Brast06G026800, Brast04G143000, Brast03G241900, Brast01G030100, Brast01G276000, Brast07G180100, Brast05G257800, Brast08G231300, Brast10G025400, Brast03G236200, Brast03G251000, Brast08G245600, Brast09G222300, Brast02G324500, Brast04G106700, Brast03G133200, Brast01G076600,
Brast06G243300, Brast03G090300, Brast07G062700, Brast06G007000, Brast04G269000, Brast10G155000, Brast01G177700, Brast08G083100, Brast02G263200, Brast09G144300, Brast08G030200, Brast05G233000, Brast05G071900, Brast09G109700, Brast03G192400, Brast02G220800, Brast06G171700, Brast05G054400, Brast01G278900, Brast01G383600, Brast09G139900, Brast04G277300, Brast05G004400, Brast04G289900, Brast04G306100,
Brast05G077100, Brast02G226100, Brast08G225200, Brast01G031100, Brast04G008700, Brast03G152700, Brast03G211000, Brast06G218200, Brast10G149400, Brast03G265400, Brast07G184100, Brast01G224300, Brast03G299000, Brast07G218400, Brast05G239200, Brast08G236500, Brast05G212600, Brast09G218700, Brast04G285900, Brast03G131600, Brast09G194900, Brast10G160000, Brast03G004000, Brast02G103400, Brast09G084800,
Brast03G245600, Brast08G238600, Brast09G000500, Brast09G026300, Brast07G021000, Brast07G074100, Brast02G309000, Brast05G046300, Brast10G075700, Brast01G184800, Brast08G198900, Brast06G052300, Brast08G234700, Brast04G281000, Brast02G047100, Brast02G002800, Brast10G194200, Brast01G356300, Brast05G159300, Brast04G028500, Brast08G163600, Brast10G098300, Brast01G065500, Brast07G148200, Brast02G240200,
Brast08G129700, Brast03G151600, Brast04G337300, Brast06G187100, Brast02G331900, Brast09G271700, Brast02G192900, Brast08G035700, Brast03G247100, Brast03G178700, Brast03G098700, Brast02G356100, Brast04G053300, Brast10G077400, Brast09G262800, Brast06G180100, Brast03G197300, Brast02G311100, Brast01G296500, Brast05G071500, Brast10G101500, Brast05G035700, Brast09G170700, Brast02G350900, Brast07G167200,
Brast01G224800, Brast06G102100, Brast03G153200, Brast01G019600, Brast03G083800, Brast07G050400, Brast04G037900, Brast05G299800, Brast05G205800, Brast02G298200, Brast07G077000, Brast08G149700, Brast01G388300, Brast08G245200, Brast01G063900, Brast07G165200, Brast02G341100, Brast04G082200, Brast04G130700, Brast09G145500, Brast02G147800, Brast07G036700, Brast06G193800, Brast01G220700, Brast04G285800,
Brast06G211600, Brast05G027500, Brast01G394100, Brast02G360700, Brast01G410100, Brast10G091200, Brast05G241400, Brast06G232900, Brast07G203100, Brast05G094500, Brast08G016200, Brast05G171500, Brast05G086400, Brast07G023800, Brast07G179400, Brast08G040400, Brast04G220000, Brast07G013600, Brast08G106000
